Oxidative phosphorylation in Trypanosoma theileri

Class: Energy metabolism. Proteins placed by automatic annotation (unreviewed entries).

Member: cytochrome-c oxidase (EC 7.1.1.9). Genes: TM35_000891020 (A0A1X0NG54), TM35_000891030 (A0A1X0NGG6)
  4 Fe(II)-[cytochrome c] + O2 + 8 H(+)(in) = 4 Fe(III)-[cytochrome c] + 2 H2O + 4 H(+)(out) [RHEA:11436]
